Coccomyxa subellipsoidea C-169: enzymatic reactions outside pathways, EC 3.5

Source: CsubellipsoideaCyc

Reactions:
- adenosine + H2O + H+ <=> inosine + ammonium (EC 3.5.4.4; ADENODEAMIN-RXN)
   enzyme: adenosine deaminase, encoded by 22155; evidence: computational
- H+ + H2O + adenine <=> ammonium + hypoxanthine (EC 3.5.4.2; ADENINE-DEAMINASE-RXN)
   enzyme: adenine deaminase, encoded by 37186; evidence: computational
- H2O + formamide <=> ammonium + formate (EC 3.5.1.49; FORMAMIDASE-RXN)
   enzyme: formamidase, encoded by 22920, 44499; evidence: computational
- H+ + dCMP + H2O <=> ammonium + dUMP (EC 3.5.4.12; DCMP-DEAMINASE-RXN)
   enzyme: dCMP deaminase, encoded by 59122; evidence: computational
- an N-acylsphingosine + H2O <=> sphingosine + a fatty acid (EC 3.5.1.23; CERAMIDASE-RXN)
   enzyme: N-acylsphingosine amidohydrolase, encoded by 43643; evidence: computational
- a nitrile + 2 H2O <=> a carboxylate + ammonium (EC 3.5.5.1; 3.5.5.1-RXN)
   enzyme: nitrilase, encoded by 43195, 23284; evidence: computational
- N4-(β-N-acetyl-D-glucosaminyl)-L-asparagine + H2O <=> H+ + N-acetyl-β-glucosaminylamine + L-aspartate (EC 3.5.1.26; 3.5.1.26-RXN)
   enzyme: L-asparaginase, encoded by 26821; evidence: computational
- oleamide + H2O <=> oleate + ammonium (EC 3.5.1.99; RXN-10756)
   enzyme: oleamide hydrolase, encoded by 64442; evidence: computational
- a 6-(N-acetyl-α-D-glucosaminyl)-1-phosphatidyl-1D-myo-inositol + H2O <=> acetate + 6-(α-D-glucosaminyl)-1-phosphatidyl-1D-myo-inositol (EC 3.5.1.89; 3.1.1.69-RXN)
   enzyme: N-acetylglucosaminylphosphatidylinositol deacetylase, encoded by 43370; evidence: computational
- anandamide + H2O => arachidonate + ethanolamine (EC 3.5.1.99; RXN6666-2)
   enzyme: anandamide amidohydrolase, encoded by 64442; evidence: computational
- an N-(long-chain-acyl)ethanolamine + H2O <=> a long-chain fatty acid + ethanolamine (EC 3.5.1.60; 3.5.1.60-RXN)
   enzyme: N-(long-chain-acyl)ethanolamine deacylase, encoded by 64442; evidence: computational
- H+ + 8-oxoguanine + H2O <=> urate + ammonium (EC 3.5.4.32; RXN-11455)
   enzyme: 8-oxoguanine deaminase, encoded by 19863; evidence: computational
- N-formylkynurenine + H2O <=> L-kynurenine + formate + H+ (EC 3.5.1.9; ARYLFORMAMIDASE-RXN)
   enzyme: kynurenine formamidase, encoded by 35307; evidence: computational
- a [protein]-N4-(N-acetyl-β-D-glucosaminyl)-L-asparagine + H2O <=> N-acetyl-β-glucosaminylamine + a [protein]-L-aspartate + H+ (EC 3.5.1.52; 3.5.1.52-RXN)
   enzyme: Peptide-N(4)-(N-acetyl-beta-glucosaminyl)asparagine amidase, encoded by 52390, 18688, 47343, 54744, 33087, 62459, 6657; evidence: computational
- a monoamide of a dicarboxylate + H2O <=> a dicarboxylate + ammonium (EC 3.5.1.3; OMEGA-AMIDASE-RXN)
   enzyme: Omega-amidase, encoded by 36829; evidence: computational
- a monocarboxylic acid amide + H2O <=> a monocarboxylate + ammonium (EC 3.5.1.4; AMIDASE-RXN)
   enzyme: Amidase, encoded by 38970, 16119; evidence: computational
- H+ + (Z)-2-methylureidoacrylate peracid + H2O => (Z)-2-methyl-peroxyaminoacrylate + ammonium + CO2 (EC 3.5.1.110; RXN-12895)
   enzyme: Peroxyureidoacrylate/ureidoacrylate amidohydrolase, encoded by 24411; evidence: computational
- a nylon-6 linear oligomer + n H2O <=> n 6-aminohexanoate (EC 3.5.1.46; RXN-14377)
   enzyme: 6-aminohexanoate oligomermer exohydrolase, encoded by 46827, 39956; evidence: computational
- 6-aminohexanoate linear dimer + H2O <=> 2 6-aminohexanoate (EC 3.5.1.46; RXN-3962)
   enzyme: 6-aminohexanoate linear dimer hydrolase, encoded by 46827, 39956; evidence: computational
- H+ + (Z)-3-ureidoacrylate peracid + H2O => (Z)-3-peroxyaminoacrylate + ammonium + CO2 (EC 3.5.1.110; RXN-12894)
   enzyme: Peroxyureidoacrylate/ureidoacrylate amidohydrolase, encoded by 24411; evidence: computational
- H2O + a β-lactam <=> a substituted β-amino acid (EC 3.5.2.6; BETA-LACTAMASE-RXN)
   enzyme: β-lactamase, encoded by 42977; evidence: computational
- indole-3-acetamide + H2O <=> indole-3-acetate + ammonium (EC 3.5.1.4; RXNN-404)
   enzyme: indole-3-acetamide amidase, encoded by 64181, 38970, 16119, 57150; evidence: computational
- a peptidoglycan + H2O <=> a deacetylated peptidoglycan + acetate (EC 3.5.1.104; RXN-11290)
   enzyme: peptidoglycan-N-acetylglucosamine deacetylase, encoded by 64481; evidence: computational
- an N10-formyltetrahydrofolate + H2O <=> a tetrahydrofolate + formate + H+ (EC 3.5.1.10; FORMYLTHFDEFORMYL-RXN)
   enzyme: formyltetrahydrofolate deformylase, encoded by 15029; evidence: computational
- α-D-glucosamine 6-phosphate + H2O <=> β-D-fructofuranose 6-phosphate + ammonium (EC 3.5.99.6; GLUCOSAMINE-6-P-DEAMIN-RXN)
   enzyme: glucosamine-6-phosphate deaminase, encoded by 46933; evidence: computational
- UDP-3-O-[(3R)-3-hydroxymyristoyl]-N-acetyl-α-D-glucosamine + H2O <=> UDP-3-O-(3-hydroxymyristoyl)-α-D-glucosamine + acetate (EC 3.5.1.108; UDPACYLGLCNACDEACETYL-RXN)
   enzyme: UDP-3-O-acyl-N-acetylglucosamine deacetylase, encoded by 6218; evidence: computational
